L-lysine degradation via saccharopine pathway in Gemmobacter aquatilis

Class: Amino-acid degradation. Proteins placed by automatic annotation (unreviewed entries).

Sub-pathway: glutaryl-CoA from L-lysine
Step 6 of 6: dihydrolipoyllysine-residue succinyltransferase (EC 2.3.1.61). Genes: SAMN04488103_109124 (A0A1H8KKY5)
  N(6)-[(R)-dihydrolipoyl]-L-lysyl-[protein] + succinyl-CoA = N(6)-[(R)-S(8)-succinyldihydrolipoyl]-L-lysyl-[protein] + CoA [RHEA:15213]
